Protein homeostasis > ubiquitin-proteasome system > ubiquitin-fold protein deconjugation > ubiquitin deconjugation > UBP deubiquitinase activities > deubiquitinase (UBP5/8-11)
Triticum dicoccoides, MapMan bin assignment (PLAZA 5.0)

Identifier: 19.2.3.1.1.3
Parent bin: Protein homeostasis > ubiquitin-proteasome system > ubiquitin-fold protein deconjugation > ubiquitin deconjugation > UBP deubiquitinase activities

Genes assigned to this bin (8):
LOC119363768, LOC119331012, LOC119267381, TRIDC5BG004140, TRIDC5AG004000, LOC119295814, LOC119285659, LOC119354526
